Organism: Caballeronia temeraria. Proteins placed by automatic annotation (unreviewed entries).

Member: D-alanine--D-alanine ligase (EC 6.3.2.4). Genes: ddl (AWB76_06945, A0A158DGK1)
  2 D-alanine + ATP = D-alanyl-D-alanine + ADP + phosphate + H(+) [RHEA:11224]
Member: UDP-N-acetylmuramate dehydrogenase (EC 1.3.1.98). Genes: murB (AWB76_05071, A0A158C3I2)
  UDP-N-acetyl-alpha-D-muramate + NADP(+) = UDP-N-acetyl-3-O-(1-carboxyvinyl)-alpha-D-glucosamine + NADPH + H(+) [RHEA:12248]
Member: glutamate racemase (EC 5.1.1.3). Genes: murI (AWB76_00480, A0A157ZBK0)
  L-glutamate = D-glutamate [RHEA:12813]
Member: UDP-N-acetylmuramoyl-L-alanine--D-glutamate ligase (EC 6.3.2.9). Genes: murD (AWB76_06949, A0A158DGZ9)
  UDP-N-acetyl-alpha-D-muramoyl-L-alanine + D-glutamate + ATP = UDP-N-acetyl-alpha-D-muramoyl-L-alanyl-D-glutamate + ADP + phosphate + H(+) [RHEA:16429]
Member: UDP-N-acetylglucosamine 1-carboxyvinyltransferase (EC 2.5.1.7). Genes: murA (AWB76_05957, A0A158CSY5)
  phosphoenolpyruvate + UDP-N-acetyl-alpha-D-glucosamine = UDP-N-acetyl-3-O-(1-carboxyvinyl)-alpha-D-glucosamine + phosphate [RHEA:18681]
Member: UDP-N-acetylmuramate--L-alanine ligase (EC 6.3.2.8). Genes: murC (AWB76_06946, A0A158DGW9)
  UDP-N-acetyl-alpha-D-muramate + L-alanine + ATP = UDP-N-acetyl-alpha-D-muramoyl-L-alanine + ADP + phosphate + H(+) [RHEA:23372]
Member: UDP-N-acetylmuramoyl-L-alanyl-D-glutamate--2,6-diaminopimelate ligase (EC 6.3.2.13). Genes: murE (AWB76_06952, A0A158DGQ7)
  UDP-N-acetyl-alpha-D-muramoyl-L-alanyl-D-glutamate + meso-2,6-diaminopimelate + ATP = UDP-N-acetyl-alpha-D-muramoyl-L-alanyl-gamma-D-glutamyl-meso-2,6-diaminopimelate + ADP + phosphate + H(+) [RHEA:23676]
Member: peptidoglycan glycosyltransferase (EC 2.4.99.28). Genes: mrdB (AWB76_00708, A0A157ZI70), AWB76_02580 (A0A158AL51), AWB76_03874 (A0A158B9A4), AWB76_05925 (A0A158CS50), AWB76_06115 (A0A158CXD9), mtgA (AWB76_06162, A0A158CYG2), ftsW (AWB76_06948, A0A158DGY9)
  [GlcNAc-(1->4)-Mur2Ac(oyl-L-Ala-gamma-D-Glu-L-Lys-D-Ala-D-Ala)](n)-di-trans,octa-cis-undecaprenyl diphosphate + beta-D-GlcNAc-(1->4)-Mur2Ac(oyl-L-Ala-gamma-D-Glu-L-Lys-D-Ala-D-Ala)-di-trans,octa-cis-undecaprenyl diphosphate = [GlcNAc-(1->4)-Mur2Ac(oyl-L-Ala-gamma-D-Glu-L-Lys-D-Ala-D-Ala)](n+1)-di-trans,octa-cis-undecaprenyl diphosphate + di-trans,octa-cis-undecaprenyl diphosphate + H(+) [RHEA:23708]
Member: UDP-N-acetylmuramoyl-tripeptide--D-alanyl-D-alanine ligase (EC 6.3.2.10). Genes: murF (AWB76_06951, A0A158DGR0)
  D-alanyl-D-alanine + UDP-N-acetyl-alpha-D-muramoyl-L-alanyl-gamma-D-glutamyl-meso-2,6-diaminopimelate + ATP = UDP-N-acetyl-alpha-D-muramoyl-L-alanyl-gamma-D-glutamyl-meso-2,6-diaminopimeloyl-D-alanyl-D-alanine + ADP + phosphate + H(+) [RHEA:28374]
Member: phospho-N-acetylmuramoyl-pentapeptide-transferase (EC 2.7.8.13). Genes: mraY (AWB76_06950, A0A158DH73)
  UDP-N-acetyl-alpha-D-muramoyl-L-alanyl-gamma-D-glutamyl-meso-2,6-diaminopimeloyl-D-alanyl-D-alanine + di-trans,octa-cis-undecaprenyl phosphate = di-trans,octa-cis-undecaprenyl diphospho-N-acetyl-alpha-D-muramoyl-L-alanyl-D-glutamyl-meso-2,6-diaminopimeloyl-D-alanyl-D-alanine + UMP [RHEA:28386]
Member: undecaprenyldiphospho-muramoylpentapeptide beta-N-acetylglucosaminyltransferase (EC 2.4.1.227). Genes: murG (AWB76_06947, A0A158DGL8)
  di-trans,octa-cis-undecaprenyl diphospho-N-acetyl-alpha-D-muramoyl-L-alanyl-D-glutamyl-meso-2,6-diaminopimeloyl-D-alanyl-D-alanine + UDP-N-acetyl-alpha-D-glucosamine = di-trans,octa-cis-undecaprenyl diphospho-[N-acetyl-alpha-D-glucosaminyl-(1->4)]-N-acetyl-alpha-D-muramoyl-L-alanyl-D-glutamyl-meso-2,6-diaminopimeloyl-D-alanyl-D-alanine + UDP + H(+) [RHEA:31227]
Other members. Genes: mrdA (AWB76_00709, A0A157ZI76), AWB76_00835 (A0A157ZKT8), ftsI (AWB76_04608, A0A158BUJ8), murJ (AWB76_05066, A0A158C3Q3), ftsI (AWB76_06953, A0A158DH92)

Pathway: peptidoglycan biosynthesis (cell wall biogenesis) in Caballeronia temeraria.
